Galactose metabolism in Leptocoma aspasia

Class: Carbohydrate metabolism. Proteins placed by automatic annotation (unreviewed entries).

Member: aldose 1-epimerase (EC 5.1.3.3). Genes: Galm (LEPASP_R11382, A0A7L0VPL3)
  alpha-D-glucose = beta-D-glucose [RHEA:10264]
  alpha-D-galactose = beta-D-galactose [RHEA:28675]
Member: UDP-glucose--hexose-1-phosphate uridylyltransferase (EC 2.7.7.12). Genes: Galt (LEPASP_R08934, A0A7L0UZZ4)
  alpha-D-galactose 1-phosphate + UDP-alpha-D-glucose = alpha-D-glucose 1-phosphate + UDP-alpha-D-galactose [RHEA:13989]
Member: UDP-glucose 4-epimerase (EC 5.1.3.2); UDP-N-acetylglucosamine 4-epimerase (EC 5.1.3.7). Genes: Gale (LEPASP_R13877, A0A7L0VFK1)
  UDP-alpha-D-glucose = UDP-alpha-D-galactose [RHEA:22168]
  UDP-N-acetyl-alpha-D-glucosamine = UDP-N-acetyl-alpha-D-galactosamine [RHEA:20517]
